UDP-alpha-D-xylose biosynthesis in Tupaia belangeri chinensis

Class: Nucleotide-sugar biosynthesis. Proteins placed by automatic annotation (unreviewed entries).

Sub-pathway: UDP-alpha-D-xylose from UDP-alpha-D-glucuronate
Step 1 of 1: UDP-glucuronate decarboxylase (EC 4.1.1.35). Genes: TREES_T100019061 (L8Y083)
  UDP-alpha-D-glucuronate + H(+) = UDP-alpha-D-xylose + CO2 [RHEA:23916]
